# Sulfur metabolism - Mycobacterium tuberculosis H37Rv
KEGG pathway mtv00920
Organism: Mycobacterium tuberculosis H37Rv (Prokaryotes > Bacteria > Actinomycetota > Mycobacterium)
Genes are placed on KEGG's reference pathway by orthology. The organism may not use every step.
Class: Metabolism > Energy metabolism

Sulfur is an essential element for life and the metabolism of organic sulfur compounds plays an important role in the global sulfur cycle. Sulfur occurs in various oxidation states ranging from +6 in sulfate to -2 in sulfide (H2S). Sulfate reduction can occur in both an energy consuming assimilatory pathway and an energy producing dissimilatory pathway. The assimilatory pathway, which is found in a wide range of organisms, produces reduced sulfur compounds for the biosynthesis of S-containing amino acids and does not lead to direct excretion of sulfide. In the dissimilatory pathway, which is restricted to obligatory anaerobic bacterial and archaeal lineages, sulfate (or sulfur) is the terminal electron acceptor of the respiratory chain producing large quantities of inorganic sulfide. Both pathways start from the activation of sulfate by reaction with ATP to form adenylyl sulfate (APS). In the assimilatory pathway APS is converted to 3'-phosphoadenylyl sulfate (PAPS) and then reduced to sulfite, and sulfite is further reduced to sulfide by the assimilatory sulfite reductase. In the dissimilatory pathway APS is directly reduced to sulfite, and sulfite is further reduced to sulfide by the dissimilatory sulfite reductase. The capacity for oxidation of sulfur is quite widespread among bacteria and archaea, comprising phototrophs and chemolithoautotrophs. The SOX (sulfur-oxidation) system is a well-known sulfur oxidation pathway and is found in both photosynthetic and non-photosynthetic sulfur-oxidizing bacteria. Green sulfur bacteria and purple sulfur bacteria carry out anoxygenic photosynthesis with reduced sulfur compounds such as sulfide and elemental sulfur, as well as thiosulfate (in some species with the SOX system), as the electron donor for photoautotrophic growth. In some chemolithoautotrophic sulfur oxidizers (such as Thiobacillus denitrificans), it has been suggested that dissimilatory sulfur reduction enzymes operate in the reverse direction, forming a sulfur oxidation pathway from sulfite to APS and then to sulfate.

[Assimilatory sulfate reduction, sulfate => H2S (module M00176, complete in this genome)]
(1) Sulfate <=> Adenylyl sulfate. ATP + Sulfate <=> Diphosphate + Adenylyl sulfate (R00529, EC 2.7.7.4). Catalysed by bifunctional enzyme CysN/CysC: RVBD_1286; sulfate adenylyltransferase subunit 2: RVBD_1285.
(2) Adenylyl sulfate => 3'-Phosphoadenylyl sulfate. ATP + Adenylyl sulfate <=> ADP + 3'-Phosphoadenylyl sulfate (R00509, EC 2.7.1.25). Catalysed by bifunctional enzyme CysN/CysC: RVBD_1286.
(3) 3'-Phosphoadenylyl sulfate => Sulfite. Thioredoxin + 3'-Phosphoadenylyl sulfate <=> Thioredoxin disulfide + Sulfite + Adenosine 3',5'-bisphosphate (R02021, EC 1.8.4.8). Catalysed by phosphoadenosine phosphosulfate reductase: RVBD_2392.
(4) Sulfite <=> Hydrogen sulfide. Hydrogen sulfide + 6 Oxidized ferredoxin + 3 H2O <=> Sulfite + 6 Reduced ferredoxin + 6 H+ (R00859, EC 1.8.7.1). Catalysed by sulfite reductase (ferredoxin): RVBD_2391.

[Cysteine biosynthesis, serine => cysteine (module M00021, complete in this genome)]
(1) L-Serine => O-Acetyl-L-serine. L-Serine + Acetyl-CoA <=> O-Acetyl-L-serine + CoA (R00586, EC 2.3.1.30). Catalysed by serine O-acetyltransferase: RVBD_2335.
(2) O-Acetyl-L-serine + Hydrogen sulfide => L-Cysteine. O-Acetyl-L-serine + Hydrogen sulfide <=> L-Cysteine + Acetate (R00897, EC 2.5.1.47). Catalysed by cysteine synthase: RVBD_2334, RVBD_3684.

[Further reactions]
- 3'-Phosphoadenylyl sulfate => Adenylyl sulfate. 3'-Phosphoadenylyl sulfate + H2O <=> Adenylyl sulfate + Orthophosphate (R00508, EC 3.1.3.7). Catalysed by 3'(2'), 5'-bisphosphate nucleotidase: RVBD_2131c; bifunctional oligoribonuclease and PAP phosphatase NrnA: RVBD_2837c.
- O-Succinyl-L-homoserine + Hydrogen sulfide => Succinate + L-Homocysteine. O-Succinyl-L-homoserine + Hydrogen sulfide <=> L-Homocysteine + Succinate (R01288, EC 2.5.1.48, 2.5.1.-). Catalysed by cystathionine gamma-synthase: RVBD_1079; O-succinylhomoserine sulfhydrylase: RVBD_0391.
- Hydrogen sulfide => Polysulfide. n Hydrogen sulfide + n Quinone <=> Polysulfide + n Hydroquinone (R10152, EC 1.8.5.4). Catalysed by sulfide:quinone oxidoreductase: RVBD_0331.
- Methanethiol => Dimethyl sulfide. S-Adenosyl-L-methionine + Methanethiol <=> S-Adenosyl-L-homocysteine + Dimethyl sulfide (R11546, EC 2.1.1.334). Catalysed by methanethiol S-methyltransferase: RVBD_3238c.
- Thiosulfate => Sulfite. Thiosulfate + Cyanide ion <=> Sulfite + Thiocyanate (R01931, EC 2.8.1.1). Catalysed by thiosulfate/3-mercaptopyruvate sulfurtransferase: RVBD_0815c, RVBD_2291, RVBD_3117, RVBD_3283.
- L-Homoserine => O-Succinyl-L-homoserine. Succinyl-CoA + L-Homoserine <=> CoA + O-Succinyl-L-homoserine (R01777, EC 2.3.1.46). Catalysed by homoserine O-acetyltransferase/O-succinyltransferase: RVBD_3341.

[Other genes on the map]
- RVBD_2400c: sulfate-binding lipoprotein SubI [K23163]
- RVBD_2399c: sulfate-transport ABC transporter integral membrane protein CysT [K02046]
- RVBD_2398c: sulfate-transport ABC transporter integral membrane protein CysW [K02047]
- RVBD_2397c: sulfate-transport ABC transporter ATP-binding protein CysA1 [K02045; EC 7.3.2.3]

[Compounds on the reference map, across all species]
Acetate; Succinate; 3'-Phosphoadenylyl sulfate; Adenosine 3',5'-bisphosphate; Sulfate; L-Serine; Acetaldehyde; Sulfur; Sulfite; L-Cysteine; L-Homocysteine; Adenylyl sulfate; Taurine; L-Homoserine; Hydrogen sulfide; Thiosulfate; Methanethiol; Dimethyl sulfide; O-Acetyl-L-serine; O-Succinyl-L-homoserine; Trithionate; Tetrathionate; 2-(Methylthio)ethanesulfonate; S,S-Dimethyl-beta-propiothetin; 3-(Methylthio)propanoate; Dimethyl sulfone; Dimethyl sulfoxide; Methanesulfonic acid; Alkanesulfonate; S-Sulfanylglutathione; Polysulfide; 3-(Methylthio)propanoyl-CoA; 3-(Methylthio)acryloyl-CoA; Protein-trisulfide

[Modules complete in this genome]
- Cysteine biosynthesis, serine => cysteine (M00021)
- Assimilatory sulfate reduction, sulfate => H2S (M00176)

[Related pathways]
- Glycine, serine and threonine metabolism; Cysteine and methionine metabolism; Methane metabolism; Other carbon fixation pathways
